Organism: Schrenkiella parvula
Source: MapMan bin assignment (PLAZA 5.0)

Component LHCb1/2/3 (5):
Sp2g16810 Sp3g23600 Sp4g16690 Sp5g34370 Sp6g16310

Component LHCb4 (3):
Sp3g07330, Sp4g22410, Sp6g40810

Component LHCb5 (1):
Sp6g07090

Component LHCb6 (1):
Sp1g14130

Component LHCq (1):
Sp5g31730

MapMan bin: Photosynthesis > photophosphorylation > photosystem II > LHC-II complex
Identifier: 1.1.1.1
Parent bin: Photosynthesis > photophosphorylation > photosystem II
Child terms with annotated genes: Photosynthesis > photophosphorylation > photosystem II > LHC-II complex > component LHCb1/2/3 (5); Photosynthesis > photophosphorylation > photosystem II > LHC-II complex > component LHCb4 (3); Photosynthesis > photophosphorylation > photosystem II > LHC-II complex > component LHCb5 (1); Photosynthesis > photophosphorylation > photosystem II > LHC-II complex > component LHCb6 (1); Photosynthesis > photophosphorylation > photosystem II > LHC-II complex > component LHCq (1)
